Organism: Pyrobaculum neutrophilum V24Sta. Proteins placed by automatic annotation (unreviewed entries).

Other members. Genes: Tneu_1842 (B1YBF7)

Pathway: L-methionine biosynthesis via de novo pathway (amino-acid biosynthesis) in Pyrobaculum neutrophilum V24Sta.
